A KEGG organism pathway
Organism: Burkholderia stagnalis (Prokaryotes > Bacteria > Betaproteobacteria > Burkholderia)
The steps and any description are KEGG's general ones. This genome's genes are matched to them by orthology.

## Reactions
- Sulfatide => Galactosylceramide. Sulfatide + H2O <=> Galactosylceramide + Sulfate (R04856, EC 3.1.6.1). Catalysed by arylsulfatase: WT74_21870.
- Gangliotriaosylceramide-II3 sulfate => Lactosylceramide sulfate. Gangliotriaosylceramide-II3 sulfate + H2O <=> Lactosylceramide sulfate + N-Acetyl-D-galactosamine (R12963, EC 3.2.1.52). Catalysed by hexosaminidase: WT74_14945.
- Globoside => alpha-D-Galactosyl-(1->4)-beta-D-galactosyl-(1->4)-beta-D-glucosyl-(1<->1)-ceramide. alpha-D-Galactosyl-(1->4)-beta-D-galactosyl-(1->4)-beta-D-glucosyl-(1<->1)-ceramide + N-Acetyl-D-galactosamine <=> Globoside + H2O (R04184, EC 3.2.1.52). Catalysed by hexosaminidase: WT74_14945.
- N-Acetyl-D-galactosaminyl-(N-acetylneuraminyl)-D-galactosyl-D-glucosylceramide => GM3. N-Acetyl-D-galactosaminyl-(N-acetylneuraminyl)-D-galactosyl-D-glucosylceramide + H2O <=> GM3 + N-Acetyl-D-galactosamine (R04586, EC 3.2.1.52). Catalysed by hexosaminidase: WT74_14945.
- GA2 => Lactosylceramide. GA2 + H2O <=> Lactosylceramide + N-Acetyl-D-galactosamine (R03492, EC 3.2.1.52). Catalysed by hexosaminidase: WT74_14945.

Name of this pathway: Sphingolipid metabolism - Burkholderia stagnalis
KEGG pathway bstg00600
Class: Metabolism > Lipid metabolism
